One subsystem of AGORA2 Paeniclostridium sordellii CBA7122, a genome-scale metabolic model of Paeniclostridium sordellii CBA7122, version 2.01: 5 reactions and 3 genes.
Reactions are grouped by the subsystem they have in other AGORA2 strains.

1. Erythrose 4-phosphate dehydrogenase, EC 1.2.1.72
   D-Erythrose 4-phosphate + H2O + NAD+ <-> 4-Phospho-D-erythronate + 2 H+ + NADH  (cytoplasm)
   Genes: Paeniclostridium_sordellii_CBA7122__.RAST.CDS.1261 or Paeniclostridium_sordellii_CBA7122__.RAST.CDS.315
   MetaNetX MNXR1822

2. Pyridoxine biosynthesis glutamine amidotransferase, EC 2.4.2.-
   Glyceraldehyde 3-phosphate + L-glutamine + D-ribulose 5-phosphate(2-) -> L-glutamate + 3 H2O + H+ + phosphate + Pyridoxal 5-phosphate  (cytoplasm)
   MetaNetX MNXR79873

3. Pyridoxamine Kinase, EC 2.7.1.35
   ATP + Pyridoxamine -> ADP + H+ + Pyridoxamine 5-phosphate  (cytoplasm)
   Genes: Paeniclostridium_sordellii_CBA7122__.RAST.CDS.1309
   Rhea 25107; KEGG R02493; MetaNetX MNXR103357

4. Pyridoxal Kinase, EC 2.7.1.35
   ATP + Pyridoxal -> ADP + H+ + Pyridoxal 5-phosphate  (cytoplasm)
   Genes: Paeniclostridium_sordellii_CBA7122__.RAST.CDS.1309
   Rhea 10227; KEGG R00174; MetaNetX MNXR103361

5. Pyridoxine Kinase, EC 2.7.1.35
   ATP + Pyridoxine -> ADP + H+ + Pyridoxine 5-phosphate  (cytoplasm)
   Genes: Paeniclostridium_sordellii_CBA7122__.RAST.CDS.1309
   Rhea 25111; KEGG R01909; MetaNetX MNXR103362

Subsystem: Vitamin B6 metabolism